Gut microbiome atlas model msp_1887: Primary bile acid biosynthesis
Organism: unclassified Sutterella (metagenomic species pangenome msp_1887)
4 reactions.
The model file names no subsystems; reactions are grouped by the subsystem or pathway that their identifiers have in BiGG, VMH, KEGG or MetaCyc, so a group may be only a fragment of its pathway.

- H2O + Taurocholate <=> Taurine + Cholate in the cytosol. Taurocholate amidohydrolase (EC 3.5.1.24), no gene assigned.
- H2O + Taurochenodeoxycholate <=> Taurine + Chenodiol in the cytosol. chenodeoxycholoyltaurine amidohydrolase (EC 3.5.1.24, 3.5.1.74), no gene assigned.
- H2O + Glycochenodeoxycholate <=> Glycine + Chenodiol in the cytosol. Glycochenodeoxycholate amidohydrolase (EC 3.5.1.24), no gene assigned.
- H2O + Glycocholate <=> Glycine + Cholate in the cytosol. Glycocholate amidohydrolase (EC 3.5.1.24), no gene assigned.